# External stimuli response > light > red/far red light > substrate adaptor module of CUL4-DDB1 ubiquitin ligase complex > component COP1

Organism: Chenopodium quinoa
Source: MapMan bin assignment (PLAZA 5.0)

Genes assigned to this bin (4):
LOC110701954, LOC110731282, AUR62015122, AUR62012768

Identifier: 26.1.1.3.1
Parent bin: External stimuli response > light > red/far red light > substrate adaptor module of CUL4-DDB1 ubiquitin ligase complex
